EMBL GEMs Trueperella bernardiae LCDC 89 0504: 4 hydroxyphenylacetate catabolism
Organism: Trueperella bernardiae LCDC 89 0504
4 reactions and 2 genes.
The model file names no subsystems; reactions are grouped by the subsystem or pathway that their identifiers have in BiGG, VMH, KEGG or MetaCyc, so a group may be only a fragment of its pathway.

1. 2hh24dd hydratase
   H2O + 2-Hydroxyhepta-2-4-dienedioate -> 4-Hydroxy-2-ketopimelate  (cytosol)
   Genes: WP_062613254.1

2. 4h2kpi Lyase, EC 4.1.2.52
   4-Hydroxy-2-ketopimelate -> Pyruvate + Succinic semialdehyde  (cytosol)
   Genes: WP_062613256.1

3. 4 hydroxyphenylacetate 3 monooxygenase FADH2, EC 1.14.14.9
   FADH2 + O2 + 4-Hydroxyphenylacetate -> FAD + H2O + 3-4-Dihydroxyphenylacetate  (cytosol)

4. 3 4 dihydroxyphenylacetate 2 3 dioxygenase, EC 1.13.11.15
   O2 + 3-4-Dihydroxyphenylacetate -> H+ + 2-Hydroxy-5-carboxymethylmuconate-Semialdehyde  (cytosol)

Genes: WP_062613254.1, WP_062613256.1